1-deoxy-D-xylulose 5-phosphate biosynthesis in Geobacillus thermopakistaniensis

Class: Metabolic intermediate biosynthesis. Proteins placed by automatic annotation (unreviewed entries).

Sub-pathway: 1-deoxy-D-xylulose 5-phosphate from D-glyceraldehyde 3-phosphate and pyruvate
Step 1 of 1: 1-deoxy-D-xylulose-5-phosphate synthase (EC 2.2.1.7). Genes: dxs (T260_08270, A0A7U9JBL1)
  D-glyceraldehyde 3-phosphate + pyruvate + H(+) = 1-deoxy-D-xylulose 5-phosphate + CO2 [RHEA:12605]
